Organism: Homo sapiens
Evidence: text mining, prediction, high-throughput screens or automatic expansion of pathway diagrams; not curated as such by hand

Text-mined or predicted regulation:
Transcription factors without a cited paper, each regulates transcription of [this gene product]: E2F1, EGR1, ETS1, HNF4A, MITF [PAZAR, DoRothEA confidence D]; E2F4 [ARACNe-GTEx, PAZAR, DoRothEA confidence D]; ZFX [ReMap, DoRothEA confidence D]

Target: SUV39H2
Identifier: Q9H5I1
Protein name: Histone-lysine N-methyltransferase SUV39H2